Pentose phosphate pathway in Halococcus morrhuae DSM1307
Subsystem of AGORA2 Halococcus morrhuae DSM1307, a genome-scale metabolic model of Halococcus morrhuae DSM1307, version 2.01. It holds 15 reactions and 14 genes.
Reactions are grouped by the subsystem they have in other AGORA2 strains.

- ATP + 2-deoxy-D-ribose → 2-deoxy-D-ribose 5-phosphate(2-) + ADP + H+ in the cytoplasm. Deoxyribokinase (EC 2.7.1.15), encoded by g.224181.CDS.1471.
- 2-Dehydro-3-deoxy-D-gluconate 6-phosphate ⇌ Glyceraldehyde 3-phosphate + Pyruvate in the cytoplasm. 2-dehydro-3-deoxy-D-gluconate-6-phosphate (EC 4.1.2.14), encoded by unknown gene and (g.224181.CDS.1554 or g.224181.CDS.2849 or g.224181.CDS.1652).
- Glyceraldehyde 3-phosphate + Sedoheptulose 7-phosphate ⇌ D-Erythrose 4-phosphate + D-Fructose 6-phosphate in the cytoplasm. Transaldolase (EC 2.2.1.2), no gene assigned.
- D-Erythrose 4-phosphate + D-xylulose 5-phosphate(2-) ⇌ D-Fructose 6-phosphate + Glyceraldehyde 3-phosphate in the cytoplasm. Transketolase (EC 2.2.1.1), no gene assigned.
- alpha-D-Ribose 5-phosphate + D-xylulose 5-phosphate(2-) ⇌ Glyceraldehyde 3-phosphate + Sedoheptulose 7-phosphate in the cytoplasm. Transketolase (EC 2.2.1.1), no gene assigned.
- D-gluconate → 2-Dehydro-3-deoxy-D-gluconate + H2O in the cytoplasm. Gluconate dehydratase (EC 4.2.1.39), encoded by g.224181.CDS.1113 or g.224181.CDS.2449 or g.224181.CDS.1573.
- 6-Phospho-D-gluconate + NADP+ → CO2 + NADPH + D-ribulose 5-phosphate(2-) in the cytoplasm. Phosphogluconate Dehydrogenase (EC 1.1.1.351, 1.1.1.44), encoded by g.224181.CDS.3043 or g.224181.CDS.2128.
- D-ribulose 5-phosphate(2-) ⇌ D-xylulose 5-phosphate(2-) in the cytoplasm. Ribulose 5-Phosphate 3-Epimerase (EC 5.1.3.1), encoded by g.224181.CDS.1197.
- alpha-D-Ribose 5-phosphate ⇌ D-ribulose 5-phosphate(2-) in the cytoplasm. Ribose-5-Phosphate Isomerase (EC 5.3.1.6), encoded by g.224181.CDS.2732.
- 6-Phospho-D-gluconate + NAD+ → CO2 + NADH + D-ribulose 5-phosphate(2-) in the cytoplasm. phosphogluconate dehydrogenase, NAD-dependent, encoded by g.224181.CDS.3043 or g.224181.CDS.2128.
- beta D-glucose + NAD+ ⇌ Gluconolactone + H+ + NADH in the cytoplasm. beta-D-Glucose:NAD+ 1-oxoreductase (EC 1.1.1.47), encoded by g.224181.CDS.2957 or g.224181.CDS.2957.
- beta D-glucose + NADP+ ⇌ Gluconolactone + H+ + NADPH in the cytoplasm. beta-D-Glucose:NADP+ 1-oxoreductase (EC 1.1.1.47), encoded by g.224181.CDS.2957 or g.224181.CDS.2957.
- ATP + D-ribose → ADP + H+ + alpha-D-Ribose 5-phosphate in the cytoplasm. Ribokinase (EC 2.7.1.15), encoded by g.224181.CDS.1471.
- ATP + alpha-D-Ribose 5-phosphate ⇌ AMP + H+ + 5-Phospho-alpha-D-ribose 1-diphosphate in the cytoplasm. Phosphoribosylpyrophosphate Synthetase (EC 2.7.6.1), encoded by g.224181.CDS.1620.
- ATP + D-ribulose → ADP + H+ + D-ribulose 5-phosphate(2-) in the cytoplasm. D-Ribulokinase (EC 2.7.1.47), encoded by g.224181.CDS.1373.